Root gravitropism

Organism: Eragrostis curvula
Source: Plant Reactome R-ECU-9928372; GO: gravitropism (GO:0009630)

Inferred computationally, by protein orthology, from the curated rice pathway; names of forms and residue numbers follow that pathway's proteins.

Parent pathway: Gravitropism under normal or artificial gravity environments
Sub-pathways:
- Starch biosynthesis
- Gravity sensing and statolith sedimentation
- Polar auxin transport
- Root angle formation: elongation and curvature response

Participating genes (sub-pathways included) (78): EJB05_01285, EJB05_01366, EJB05_01672, EJB05_04673, EJB05_04692, EJB05_04900, EJB05_06574, EJB05_06613, EJB05_06898, EJB05_07066, EJB05_07977, EJB05_09290, EJB05_09321, EJB05_09583, EJB05_10661, EJB05_12205, EJB05_12206, EJB05_12207, EJB05_12876, EJB05_13309, EJB05_14965, EJB05_17069, EJB05_17202, EJB05_18657, EJB05_19678, EJB05_20018, EJB05_21483, EJB05_22245, EJB05_22946, EJB05_24744, EJB05_29673, EJB05_30985, EJB05_31082, EJB05_31153, EJB05_31811, EJB05_33382, EJB05_34931, EJB05_34932, EJB05_35415, EJB05_36182, EJB05_36695, EJB05_36706, EJB05_38250, EJB05_38356, EJB05_40896, EJB05_41828, EJB05_42496, EJB05_43175, EJB05_44185, EJB05_44198, EJB05_44233, EJB05_44235, EJB05_45544, EJB05_45546, EJB05_46084, EJB05_46094, EJB05_46348, EJB05_46461, EJB05_46757, EJB05_47616, EJB05_47722, EJB05_47771, EJB05_48098, EJB05_48099, EJB05_48292, EJB05_49719, EJB05_49905, EJB05_51984, EJB05_51993, EJB05_52165, EJB05_53190, EJB05_53431, EJB05_53660, EJB05_54837, EJB05_55135, EJB05_56717, EJB05_56759, EJB05_57764
Oryza sativa Japonica Group genes: CPK13, CPK5, RBOHE, RBOHF